# WALNUT_00013629 targets (part 2 of 2)

Organism: Juglans regia
Source: PlantRegMap
Method: promoter scan with the factor's binding motif, no further support

Genes with the motif in their promoter, continued:
WALNUT_00007832, WALNUT_00004043, WALNUT_00010124, WALNUT_00007056, WALNUT_00008218, WALNUT_00011617, WALNUT_00015098, WALNUT_00017869, WALNUT_00028357, WALNUT_00027664, WALNUT_00002583, WALNUT_00017930, WALNUT_00003702, WALNUT_00001436, WALNUT_00002891, WALNUT_00001708, WALNUT_00014399, WALNUT_00031350, WALNUT_00008830, WALNUT_00002839, WALNUT_00013667, WALNUT_00001144, WALNUT_00008245, WALNUT_00019564, WALNUT_00021641,
WALNUT_00006061, WALNUT_00023615, WALNUT_00003928, WALNUT_00007045, WALNUT_00002501, WALNUT_00021955, WALNUT_00026775, WALNUT_00014841, WALNUT_00027040, WALNUT_00003365, WALNUT_00010956, WALNUT_00006516, WALNUT_00022185, WALNUT_00009447, WALNUT_00028984, WALNUT_00022311, WALNUT_00015446, WALNUT_00022636, WALNUT_00031847, WALNUT_00031930, WALNUT_00016288, WALNUT_00016608, WALNUT_00003220, WALNUT_00024394, WALNUT_00012964,
WALNUT_00028862, WALNUT_00004862, WALNUT_00003883, WALNUT_00011060, WALNUT_00012780, WALNUT_00025382, WALNUT_00018923, WALNUT_00026096, WALNUT_00023775, WALNUT_00019066, WALNUT_00019766, WALNUT_00019734, WALNUT_00006040, WALNUT_00021094, WALNUT_00026794, WALNUT_00014146, WALNUT_00025548, WALNUT_00014082, WALNUT_00006278, WALNUT_00026773, WALNUT_00010671, WALNUT_00009742, WALNUT_00029043, WALNUT_00022598, WALNUT_00004125,
WALNUT_00022085, WALNUT_00011486, WALNUT_00002159, WALNUT_00016010, WALNUT_00003034, WALNUT_00008650, WALNUT_00006281, WALNUT_00018988, WALNUT_00007831, WALNUT_00004855, WALNUT_00013271, WALNUT_00004312, WALNUT_00000527, WALNUT_00006305, WALNUT_00025752, WALNUT_00022392, WALNUT_00017926, WALNUT_00030655, WALNUT_00004948, WALNUT_00029134, WALNUT_00027950, WALNUT_00022216, WALNUT_00004373, WALNUT_00005763, WALNUT_00011758,
WALNUT_00024485, WALNUT_00030418, WALNUT_00020170, WALNUT_00019422, WALNUT_00019996, WALNUT_00030797, WALNUT_00004067, WALNUT_00020002, WALNUT_00025487, WALNUT_00009461, WALNUT_00020457, WALNUT_00002132, WALNUT_00014076, WALNUT_00006340, WALNUT_00027355, WALNUT_00017542, WALNUT_00014743, WALNUT_00000137, WALNUT_00019030, WALNUT_00021762, WALNUT_00009905, WALNUT_00020193, WALNUT_00021978, WALNUT_00000106, WALNUT_00015307,
WALNUT_00013783, WALNUT_00022460, WALNUT_00004307, WALNUT_00025869, WALNUT_00001420, WALNUT_00008216, WALNUT_00010320, WALNUT_00019515, WALNUT_00004167, WALNUT_00006905, WALNUT_00004250, WALNUT_00029947, WALNUT_00022331, WALNUT_00018247, WALNUT_00005605, WALNUT_00011862, WALNUT_00002921, WALNUT_00018918, WALNUT_00011380, WALNUT_00026022, WALNUT_00004048, WALNUT_00007024, WALNUT_00013295, WALNUT_00011298, WALNUT_00000989,
WALNUT_00021993, WALNUT_00021436, WALNUT_00002041, WALNUT_00016789, WALNUT_00016232, WALNUT_00007587, WALNUT_00008617, WALNUT_00001835, WALNUT_00015722, WALNUT_00000975, WALNUT_00000751, WALNUT_00013531, WALNUT_00024156, WALNUT_00012499, WALNUT_00025756, WALNUT_00011147, WALNUT_00028074, WALNUT_00017670, WALNUT_00023987, WALNUT_00001481, WALNUT_00001333, WALNUT_00005295, WALNUT_00010455, WALNUT_00023785, WALNUT_00002177,
WALNUT_00002134, WALNUT_00012389, WALNUT_00013133, WALNUT_00018093, WALNUT_00018753, WALNUT_00017456, WALNUT_00023353, WALNUT_00025865, WALNUT_00028454, WALNUT_00000799, WALNUT_00000674, WALNUT_00027336, WALNUT_00003749, WALNUT_00027695, WALNUT_00008874, WALNUT_00003217, WALNUT_00020088, WALNUT_00008376, WALNUT_00025257, WALNUT_00004384, WALNUT_00022663, WALNUT_00024845, WALNUT_00020875, WALNUT_00027753, WALNUT_00000448,
WALNUT_00012235, WALNUT_00000415, WALNUT_00016699, WALNUT_00012070, WALNUT_00022844, WALNUT_00003654, WALNUT_00009393, WALNUT_00019632, WALNUT_00004680, WALNUT_00011124, WALNUT_00007048, WALNUT_00017281, WALNUT_00006384, WALNUT_00031111, WALNUT_00018174, WALNUT_00015888, WALNUT_00009471, WALNUT_00023803, WALNUT_00014595, WALNUT_00019376, WALNUT_00003769, WALNUT_00006438, WALNUT_00009428, WALNUT_00014915, WALNUT_00010332,
WALNUT_00004092, WALNUT_00026084, WALNUT_00026087, WALNUT_00028551, WALNUT_00030496, WALNUT_00015206, WALNUT_00003298, WALNUT_00029190, WALNUT_00017374, WALNUT_00012295, WALNUT_00025386, WALNUT_00014149, WALNUT_00001731, WALNUT_00019992, WALNUT_00005682, WALNUT_00000967, WALNUT_00024370, WALNUT_00013025, WALNUT_00020478, WALNUT_00003132, WALNUT_00015545, WALNUT_00015693, WALNUT_00023386, WALNUT_00005095, WALNUT_00007735,
WALNUT_00014209, WALNUT_00008214, WALNUT_00010456, WALNUT_00001959, WALNUT_00009133, WALNUT_00018979, WALNUT_00029908, WALNUT_00020756, WALNUT_00022854, WALNUT_00014635, WALNUT_00001489, WALNUT_00004192, WALNUT_00029213, WALNUT_00010534, WALNUT_00025900, WALNUT_00006202, WALNUT_00016755, WALNUT_00013024, WALNUT_00012005, WALNUT_00009982, WALNUT_00006644, WALNUT_00013351, WALNUT_00012226, WALNUT_00010122, WALNUT_00015737,
WALNUT_00016352, WALNUT_00006694, WALNUT_00025530, WALNUT_00015844, WALNUT_00016487, WALNUT_00007740, WALNUT_00023712, WALNUT_00023022, WALNUT_00026844, WALNUT_00018737, WALNUT_00030091, WALNUT_00015432, WALNUT_00011195, WALNUT_00010932, WALNUT_00004099, WALNUT_00013214, WALNUT_00009859, WALNUT_00003326, WALNUT_00022681, WALNUT_00001510, WALNUT_00012066, WALNUT_00000774, WALNUT_00003613, WALNUT_00006497, WALNUT_00005345,
WALNUT_00017998, WALNUT_00007843, WALNUT_00023095, WALNUT_00005127, WALNUT_00029695, WALNUT_00013539, WALNUT_00028912, WALNUT_00004537, WALNUT_00011688, WALNUT_00001938, WALNUT_00002210, WALNUT_00029838, WALNUT_00011684, WALNUT_00011928, WALNUT_00022382, WALNUT_00013884, WALNUT_00011467, WALNUT_00002898, WALNUT_00001434, WALNUT_00005586, WALNUT_00019571, WALNUT_00000914, WALNUT_00024235, WALNUT_00010648, WALNUT_00021505,
WALNUT_00011282, WALNUT_00002604, WALNUT_00011447, WALNUT_00008367, WALNUT_00021920, WALNUT_00012551, WALNUT_00023062, WALNUT_00016750, WALNUT_00014857, WALNUT_00017975, WALNUT_00021574, WALNUT_00001534, WALNUT_00031019, WALNUT_00023531, WALNUT_00029835, WALNUT_00011222, WALNUT_00027172, WALNUT_00024171, WALNUT_00012095, WALNUT_00029023, WALNUT_00012708, WALNUT_00001556, WALNUT_00002499, WALNUT_00026251, WALNUT_00023749,
WALNUT_00014508, WALNUT_00030622, WALNUT_00013002, WALNUT_00007779, WALNUT_00030464, WALNUT_00025150, WALNUT_00004573, WALNUT_00005857, WALNUT_00012596, WALNUT_00026438, WALNUT_00018551, WALNUT_00030505, WALNUT_00017992, WALNUT_00018338, WALNUT_00006818, WALNUT_00016709, WALNUT_00005739, WALNUT_00027595, WALNUT_00012653, WALNUT_00002907, WALNUT_00011910, WALNUT_00002893, WALNUT_00007359, WALNUT_00005805, WALNUT_00006520,
WALNUT_00022060, WALNUT_00012394, WALNUT_00010986, WALNUT_00016642, WALNUT_00028467, WALNUT_00007236, WALNUT_00031811, WALNUT_00014782, WALNUT_00018907, WALNUT_00012019, WALNUT_00003163, WALNUT_00003185, WALNUT_00005511, WALNUT_00027424, WALNUT_00008413, WALNUT_00027758, WALNUT_00001030, WALNUT_00019309, WALNUT_00024581, WALNUT_00019212, WALNUT_00020665, WALNUT_00016030, WALNUT_00023073, WALNUT_00016268, WALNUT_00013434,
WALNUT_00013186, WALNUT_00029155, WALNUT_00031846, WALNUT_00015634, WALNUT_00013526, WALNUT_00004448, WALNUT_00008983, WALNUT_00005206, WALNUT_00012352, WALNUT_00014526, WALNUT_00019383, WALNUT_00019416, WALNUT_00019877, WALNUT_00031895, WALNUT_00005374, WALNUT_00000773, WALNUT_00009210, WALNUT_00020611, WALNUT_00029893, WALNUT_00001995, WALNUT_00010348, WALNUT_00020881, WALNUT_00020806, WALNUT_00022810, WALNUT_00023968,
WALNUT_00005979, WALNUT_00031900, WALNUT_00005920, WALNUT_00025225, WALNUT_00007047, WALNUT_00017539, WALNUT_00000339, WALNUT_00025623, WALNUT_00031374, WALNUT_00013039, WALNUT_00004220, WALNUT_00010389, WALNUT_00001445, WALNUT_00001614, WALNUT_00012089, WALNUT_00023700, WALNUT_00030004, WALNUT_00027914, WALNUT_00026655, WALNUT_00022324, WALNUT_00017775, WALNUT_00011111, WALNUT_00015951, WALNUT_00022938, WALNUT_00031651,
WALNUT_00018825, WALNUT_00012856, WALNUT_00015647, WALNUT_00001188, WALNUT_00020716, WALNUT_00023925, WALNUT_00015292, WALNUT_00013394, WALNUT_00026561, WALNUT_00024166, WALNUT_00012211, WALNUT_00014087, WALNUT_00021945, WALNUT_00027604, WALNUT_00025089, WALNUT_00027316, WALNUT_00020038, WALNUT_00013083, WALNUT_00025722, WALNUT_00003945, WALNUT_00024094, WALNUT_00013600, WALNUT_00008455, WALNUT_00014003, WALNUT_00024402,
WALNUT_00004568, WALNUT_00029465, WALNUT_00017567, WALNUT_00026609, WALNUT_00010366, WALNUT_00008516, WALNUT_00016041, WALNUT_00013921, WALNUT_00004564, WALNUT_00005663, WALNUT_00001963, WALNUT_00020080, WALNUT_00006486, WALNUT_00025936, WALNUT_00031937, WALNUT_00012716, WALNUT_00001567, WALNUT_00031458, WALNUT_00018113, WALNUT_00005313, WALNUT_00016130, WALNUT_00020404, WALNUT_00006177, WALNUT_00019683, WALNUT_00026168,
WALNUT_00017048, WALNUT_00022537, WALNUT_00020243, WALNUT_00025212, WALNUT_00024299, WALNUT_00000262, WALNUT_00018629, WALNUT_00012087, WALNUT_00011682, WALNUT_00020485, WALNUT_00012706, WALNUT_00030688, WALNUT_00013935, WALNUT_00011767, WALNUT_00000326, WALNUT_00010392, WALNUT_00025534, WALNUT_00024538, WALNUT_00004495, WALNUT_00008732, WALNUT_00005534, WALNUT_00022296, WALNUT_00015762, WALNUT_00014494, WALNUT_00029294,
WALNUT_00024392, WALNUT_00010027, WALNUT_00010612, WALNUT_00007378, WALNUT_00020307, WALNUT_00020214, WALNUT_00018453, WALNUT_00000550, WALNUT_00027897, WALNUT_00009347, WALNUT_00019946, WALNUT_00003232, WALNUT_00015111, WALNUT_00000056, WALNUT_00005649, WALNUT_00021301, WALNUT_00006715, WALNUT_00024781, WALNUT_00003832, WALNUT_00027528, WALNUT_00005474, WALNUT_00010257, WALNUT_00026693, WALNUT_00007778, WALNUT_00029581,
WALNUT_00021923, WALNUT_00020504, WALNUT_00005802, WALNUT_00030560, WALNUT_00002245, WALNUT_00004390, WALNUT_00027596, WALNUT_00023296, WALNUT_00018424, WALNUT_00022832, WALNUT_00024461, WALNUT_00019595, WALNUT_00025172, WALNUT_00004131, WALNUT_00019363, WALNUT_00006514, WALNUT_00013972, WALNUT_00001478, WALNUT_00005943, WALNUT_00011625, WALNUT_00003907, WALNUT_00023867, WALNUT_00008731, WALNUT_00026821, WALNUT_00010991,
WALNUT_00010879, WALNUT_00024598, WALNUT_00026425, WALNUT_00007309, WALNUT_00019688, WALNUT_00030273, WALNUT_00027061, WALNUT_00029756, WALNUT_00031131, WALNUT_00027955, WALNUT_00022086, WALNUT_00005049, WALNUT_00024516, WALNUT_00030723, WALNUT_00009694, WALNUT_00015744, WALNUT_00019103, WALNUT_00007198, WALNUT_00013661, WALNUT_00010251, WALNUT_00022670, WALNUT_00019209, WALNUT_00017718, WALNUT_00001993, WALNUT_00013139,
WALNUT_00025517, WALNUT_00002905, WALNUT_00007223, WALNUT_00030446, WALNUT_00024164, WALNUT_00024450, WALNUT_00020359, WALNUT_00023497, WALNUT_00011040, WALNUT_00011374, WALNUT_00013596, WALNUT_00011954, WALNUT_00023769, WALNUT_00005028, WALNUT_00009775, WALNUT_00029642, WALNUT_00008944, WALNUT_00001253, WALNUT_00015255, WALNUT_00027680, WALNUT_00018064, WALNUT_00003862, WALNUT_00030448, WALNUT_00010066, WALNUT_00016575,
WALNUT_00014848, WALNUT_00009466, WALNUT_00015843, WALNUT_00005082, WALNUT_00028765, WALNUT_00013014, WALNUT_00009691, WALNUT_00020570, WALNUT_00008012, WALNUT_00024495, WALNUT_00015384, WALNUT_00023799, WALNUT_00010134, WALNUT_00022773, WALNUT_00014266, WALNUT_00028717, WALNUT_00027351, WALNUT_00017112, WALNUT_00027569, WALNUT_00015311, WALNUT_00024482, WALNUT_00024447, WALNUT_00021584, WALNUT_00006259, WALNUT_00004949,
WALNUT_00000895, WALNUT_00011995, WALNUT_00008840, WALNUT_00019569, WALNUT_00020899, WALNUT_00012035, WALNUT_00014544, WALNUT_00023260, WALNUT_00011561, WALNUT_00009942, WALNUT_00017517, WALNUT_00007621, WALNUT_00013946, WALNUT_00015636, WALNUT_00019602, WALNUT_00005542, WALNUT_00014453, WALNUT_00019305, WALNUT_00003478, WALNUT_00006834, WALNUT_00017537, WALNUT_00005945, WALNUT_00023216, WALNUT_00023790, WALNUT_00007429,
WALNUT_00000512, WALNUT_00012510, WALNUT_00020252, WALNUT_00005002, WALNUT_00000561, WALNUT_00020069, WALNUT_00023523, WALNUT_00020362, WALNUT_00016281, WALNUT_00007873, WALNUT_00025852, WALNUT_00030145, WALNUT_00023395, WALNUT_00017277, WALNUT_00002827, WALNUT_00007439, WALNUT_00000455, WALNUT_00019283, WALNUT_00030869, WALNUT_00013831, WALNUT_00012278, WALNUT_00004007, WALNUT_00007552, WALNUT_00030287, WALNUT_00019035,
WALNUT_00023026, WALNUT_00030507, WALNUT_00011567, WALNUT_00007963, WALNUT_00004475, WALNUT_00031221, WALNUT_00018684, WALNUT_00009563, WALNUT_00026565, WALNUT_00016497, WALNUT_00004579, WALNUT_00003279, WALNUT_00011582, WALNUT_00018764, WALNUT_00001440, WALNUT_00027478, WALNUT_00014385, WALNUT_00002234, WALNUT_00026121, WALNUT_00029391, WALNUT_00006118, WALNUT_00006555, WALNUT_00022648, WALNUT_00011413, WALNUT_00027686,
WALNUT_00011934, WALNUT_00026564, WALNUT_00011789, WALNUT_00027183, WALNUT_00022843, WALNUT_00017480, WALNUT_00005107, WALNUT_00020160, WALNUT_00023565, WALNUT_00016496, WALNUT_00003195, WALNUT_00005533, WALNUT_00017352, WALNUT_00003967, WALNUT_00003763, WALNUT_00012908, WALNUT_00029288, WALNUT_00017756, WALNUT_00024377, WALNUT_00008889, WALNUT_00013217, WALNUT_00023805, WALNUT_00006785, WALNUT_00000319, WALNUT_00010376,
WALNUT_00008110, WALNUT_00011336, WALNUT_00002417, WALNUT_00003197, WALNUT_00017414, WALNUT_00015859, WALNUT_00007182, WALNUT_00017719, WALNUT_00022247, WALNUT_00006701, WALNUT_00025259, WALNUT_00018172, WALNUT_00020742, WALNUT_00017766, WALNUT_00025776, WALNUT_00020413, WALNUT_00009932, WALNUT_00006194, WALNUT_00026908, WALNUT_00028302, WALNUT_00024688, WALNUT_00019188, WALNUT_00005958, WALNUT_00004787, WALNUT_00017658,
WALNUT_00001625, WALNUT_00008233, WALNUT_00007401, WALNUT_00027777, WALNUT_00021892, WALNUT_00026578, WALNUT_00007011, WALNUT_00000173, WALNUT_00017823, WALNUT_00024486, WALNUT_00030519, WALNUT_00011793, WALNUT_00008904, WALNUT_00001624, WALNUT_00013016, WALNUT_00009326, WALNUT_00025682, WALNUT_00007890, WALNUT_00026090, WALNUT_00016746, WALNUT_00030387, WALNUT_00013591, WALNUT_00000244, WALNUT_00019277, WALNUT_00026839,
WALNUT_00005154, WALNUT_00003996, WALNUT_00012678, WALNUT_00005987, WALNUT_00020622, WALNUT_00027523, WALNUT_00002176, WALNUT_00019327, WALNUT_00023632, WALNUT_00001860, WALNUT_00019140, WALNUT_00023084, WALNUT_00007040, WALNUT_00013883, WALNUT_00022533, WALNUT_00022013, WALNUT_00021747, WALNUT_00004788, WALNUT_00004070, WALNUT_00028888, WALNUT_00009782, WALNUT_00020552, WALNUT_00030292, WALNUT_00025003, WALNUT_00019664,
WALNUT_00009384, WALNUT_00018830, WALNUT_00016233, WALNUT_00000905, WALNUT_00012257, WALNUT_00021477, WALNUT_00032175, WALNUT_00009566, WALNUT_00021544, WALNUT_00016441, WALNUT_00008441, WALNUT_00024525, WALNUT_00018950, WALNUT_00013687, WALNUT_00012883, WALNUT_00014530, WALNUT_00025169, WALNUT_00013477, WALNUT_00008341, WALNUT_00021542, WALNUT_00023231, WALNUT_00020260, WALNUT_00009957, WALNUT_00028996, WALNUT_00000008,
WALNUT_00014104, WALNUT_00017598, WALNUT_00026859, WALNUT_00026774, WALNUT_00007029, WALNUT_00003611, WALNUT_00014955, WALNUT_00015972, WALNUT_00009676, WALNUT_00027965, WALNUT_00018369, WALNUT_00024409, WALNUT_00030362, WALNUT_00003127, WALNUT_00026089, WALNUT_00008938, WALNUT_00005656, WALNUT_00019596, WALNUT_00017828, WALNUT_00021276, WALNUT_00026866, WALNUT_00014644, WALNUT_00019448, WALNUT_00017246, WALNUT_00005519,
WALNUT_00020743, WALNUT_00014880, WALNUT_00009792, WALNUT_00022300, WALNUT_00019661, WALNUT_00001018, WALNUT_00004529, WALNUT_00008532, WALNUT_00023777, WALNUT_00025926, WALNUT_00003099, WALNUT_00021891, WALNUT_00019634, WALNUT_00002923, WALNUT_00011655, WALNUT_00016451, WALNUT_00006776, WALNUT_00026743, WALNUT_00022505, WALNUT_00003894, WALNUT_00018473, WALNUT_00006157, WALNUT_00028571, WALNUT_00027460, WALNUT_00003484,
WALNUT_00005280, WALNUT_00011662, WALNUT_00004919, WALNUT_00015719, WALNUT_00004663, WALNUT_00028817, WALNUT_00000443, WALNUT_00022070, WALNUT_00017111, WALNUT_00008703, WALNUT_00028018, WALNUT_00010286, WALNUT_00004746, WALNUT_00014714, WALNUT_00012000, WALNUT_00025954, WALNUT_00012725, WALNUT_00016696, WALNUT_00004784, WALNUT_00015403, WALNUT_00009035, WALNUT_00022884, WALNUT_00012282, WALNUT_00022793, WALNUT_00005144,
WALNUT_00006880, WALNUT_00025336, WALNUT_00004999, WALNUT_00014013, WALNUT_00007487, WALNUT_00027147, WALNUT_00011294, WALNUT_00021312, WALNUT_00013327, WALNUT_00004716, WALNUT_00028450, WALNUT_00028065, WALNUT_00003681, WALNUT_00029579, WALNUT_00006249, WALNUT_00008188, WALNUT_00016503, WALNUT_00027263, WALNUT_00005439, WALNUT_00007354, WALNUT_00008655, WALNUT_00016770, WALNUT_00006784, WALNUT_00015415, WALNUT_00027823,
WALNUT_00019151, WALNUT_00012302, WALNUT_00012911, WALNUT_00029146, WALNUT_00001886, WALNUT_00019336, WALNUT_00030040, WALNUT_00001578, WALNUT_00005965, WALNUT_00016368, WALNUT_00016540, WALNUT_00012007, WALNUT_00016022, WALNUT_00007019, WALNUT_00001295, WALNUT_00000258, WALNUT_00006417, WALNUT_00008334, WALNUT_00005755, WALNUT_00015668, WALNUT_00020862, WALNUT_00004574, WALNUT_00030162, WALNUT_00010783, WALNUT_00016434,
WALNUT_00030817, WALNUT_00019189, WALNUT_00009786, WALNUT_00014637, WALNUT_00017568, WALNUT_00024636, WALNUT_00004028, WALNUT_00017000, WALNUT_00021613, WALNUT_00014510, WALNUT_00016146, WALNUT_00001575, WALNUT_00019063, WALNUT_00001229, WALNUT_00017015, WALNUT_00014079, WALNUT_00013359, WALNUT_00023806, WALNUT_00027192, WALNUT_00027679, WALNUT_00011266, WALNUT_00003779, WALNUT_00008641, WALNUT_00020871, WALNUT_00023413,
WALNUT_00024109, WALNUT_00018086, WALNUT_00009550, WALNUT_00011576, WALNUT_00020663, WALNUT_00006016, WALNUT_00016021, WALNUT_00028934, WALNUT_00001631, WALNUT_00014437, WALNUT_00015788, WALNUT_00010889, WALNUT_00012030, WALNUT_00003469, WALNUT_00019142, WALNUT_00010421, WALNUT_00015085, WALNUT_00018037, WALNUT_00009558
